# PDGFA
Organism: Canis lupus familiaris

Receptors in cell-cell communication lists:
PDGFRA: listed by ConnectomeDB2025; inferred from the human pair; PMID 2544881